Organism: Zostera marina
Source: MapMan bin assignment (PLAZA 5.0)

Genes assigned to this bin (2):
- Zosma04g17460
- Zosma04g19270

MapMan bin: Protein biosynthesis > aminoacyl-tRNA synthetase activities > leucine-tRNA ligase
Identifier: 17.2.12
Parent bin: Protein biosynthesis > aminoacyl-tRNA synthetase activities
